# Sulfur relay system - Evansella cellulosilytica
KEGG pathway bco04122
Organism: Evansella cellulosilytica (Prokaryotes > Bacteria > Bacilli > Evansella)
Genes are placed on KEGG's reference pathway by orthology. The organism may not use every step.
Class: Genetic Information Processing > Folding, sorting and degradation

Ubiquitin and ubiquitin-like proteins (Ubls) are signalling messengers that control many cellular functions, such as cell proliferation, apoptosis, and DNA repair. It is suggested that Ub-protein modification evolved from prokaryotic sulfurtransfer systems. Molybdenum cofactor (Moco) and thiamin are sulfur-containing cofactors whose biosynthesis includes a key sulfur transfer step that uses unique sulfur carrier proteins, MoaD and ThiS. Ubiquitin, MoaD, and ThiS are all structurally related proteins whose C-termini are activated through adenylation by homologous E1-like enzymes. s2T biosynthesis may share similar chemistry with Moco and thiamin synthesis. In Saccharomyces cerevisiae, Urm1 and Uba4 function as part of a ubl protein conjugation system, though they have sequence homology to bacterial sulfur-transfer enzymes and the ability to function in sulfur transfer.

[Interactions and regulation (reference wiring, genes placed by orthology)]
* Bcell_3255 [iscS]/Bcell_1517 [iscS]/Bcell_1435 [iscS] activates Bcell_1327 [tusA].
* Bcell_2940 [moaD] activates Bcell_2941 [MOCS2B].
* Bcell_3255 [iscS]/Bcell_1517 [iscS]/Bcell_1435 [iscS] activates Bcell_3254 [thiI].
* Bcell_3254 [thiI] binds Bcell_0764 [thiF].
* Bcell_0763 [thiS] activates Bcell_0764 [thiF].

[Genes]
* Bcell_3255: Cysteine desulfurase [K04487; EC 2.8.1.7]
* Bcell_1517: aminotransferase class V [K04487; EC 2.8.1.7]
* Bcell_1435: Cysteine desulfurase [K04487; EC 2.8.1.7]
* Bcell_1327: SirA-like domain-containing protein [K04085; EC 2.8.1.-]
* Bcell_1518: tRNA (5-methylaminomethyl-2-thiouridylate)-methyltransferase [K00566; EC 2.8.1.13]
* Bcell_2941: molybdopterin biosynthesis MoaE protein [K03635; EC 2.8.1.12]
* Bcell_2211: molybdenum cofactor biosynthesis protein A [K03639; EC 4.1.99.22]
* Bcell_2940: molybdopterin converting factor, subunit 1 [K03636]
* Bcell_0363: molybdenum cofactor biosynthesis protein C [K03637; EC 4.6.1.17]
* Bcell_1336: molybdenum cofactor synthesis domain protein [K03638; EC 2.7.7.75]
* Bcell_3254: thiamine biosynthesis/tRNA modification protein ThiI [K03151; EC 2.8.1.4]
* Bcell_0763: thiamine biosynthesis protein ThiS [K03154]
* Bcell_0764: UBA/THIF-type NAD/FAD binding protein [K03148; EC 2.7.7.73]
